[NiFe] hydrogenase maturation in Chlorobaculum parvum NCIB 8327

Class: Protein modification. Proteins placed by automatic annotation (unreviewed entries).

Member. Genes: Cpar_1638 (B3QQ31)
  C-terminal L-cysteinyl-[HypE protein] + carbamoyl phosphate + ATP + H2O = C-terminal S-carboxamide-L-cysteinyl-[HypE protein] + AMP + phosphate + diphosphate + H(+) [RHEA:55636]
